Organism: Carica papaya
Source: MapMan bin assignment (PLAZA 5.0)

Genes assigned to this bin (18):
Cpa.g.sc25.116, Cpa.g.sc55.116, Cpa.g.sc139.43, Cpa.g.sc99.39, Cpa.g.sc54.28, Cpa.g.sc224.4, Cpa.g.sc55.15, Cpa.g.sc114.55, Cpa.g.sc129.70, Cpa.g.sc14.38, Cpa.g.sc7.129, Cpa.g.sc84.82, Cpa.g.sc233.1, Cpa.g.c28586.3, Cpa.g.sc7.130, Cpa.g.sc1.271, Cpa.g.sc199.10, Cpa.g.sc160.33

MapMan bin: RNA biosynthesis > transcriptional regulation > AP2/ERF  transcription factor superfamily > transcription factor (AP2)
Identifier: 15.5.7.3
Parent bin: RNA biosynthesis > transcriptional regulation > AP2/ERF  transcription factor superfamily
